Organism: Mycolicibacterium cosmeticum. Proteins placed by automatic annotation (unreviewed entries).

Member: phosphoenolpyruvate guanylyltransferase (EC 2.7.7.105). Genes: fbiD (BN977_05451, W9B7G1)
  phosphoenolpyruvate + GTP + H(+) = enolpyruvoyl-2-diphospho-5'-guanosine + diphosphate [RHEA:30519]

Pathway: coenzyme F420 biosynthesis (cofactor biosynthesis) in Mycolicibacterium cosmeticum.
